A KEGG organism pathway
Organism: Peromyscus leucopus (white-footed mouse) (Eukaryotes > Animals > Mammals > Rodents)
Derived from the reference map by orthology, which does not show that the pathway is active here.

Interactions and regulation (reference wiring, genes placed by orthology)
Key: -> activation, -| inhibition, => induced expression, =| repressed expression, --- binding, -+- dissociation, ..> indirect effect, -/- lost interaction, ... state change.
Vwf group (Vwf, Thbs1, Comp, Thbs2, Thbs3, Thbs4, Lamb1, Lama2, Lama1, Fn1, Col1a1, Col1a2, Col2a1, Col4a2, Col4a1, Col4a3, Col4a4, Col4a5, Col4a6, Col6a5, Col6a6, Col6a2, Col6a1, Col6a3, Col9a1, Col9a3, Col9a2, Lama3, Lama5, Lama4, Lamb2, Lamb3, Lamc3, Chad, Reln, Spp1, Vtn, Tnxb, Tnc, Ibsp, 114682147 [THBS2S], 114688889 [COL1A], 114688364 [COL2A], 114693565 [COL6A]) -> the complex of Itgb1 group (Itgb1, Itgb3, Itgb4, Itgb5, Itgb6, Itgb7, Itgb8) + Itga2b group (Itga2b, Itga1, Itga2, Itga3, Itga4, Itga5, Itga6, Itgav, Itga7, Itga8, Itga9, Itga10, Itga11)
Flna/Flnb --- the complex of Itgb1 group + Itga2b group
Zyx --- Actn4/Actn1; Actg1/Actb/114684256 [ACTB_G1]
Actn4/Actn1 --- the complex of Itgb1 group + Itga2b group
Vasp --- the complex of Itgb1 group + Itga2b group; Actg1/Actb/114684256 [ACTB_G1]
Emp2 --- Itgb1 group
Itgb1 group --- Cav1/Cav2/Cav3; Prkca/Prkcb/Prkcg
Itgb1 group -> Src; Ptk2
Cav1/Cav2/Cav3 -> Fyn
Fyn -> Shc1 group (Shc1, Shc2, Shc3, Shc4) (phosphorylation)
Shc1 group -> Grb2
Grb2 -> Sos1/Sos2
Sos1/Sos2 -> Hras group (Hras, 114685127 [HRAS], 114688488 [HRAS], 114693493 [HRAS], 114696553 [HRAS])
Hras group -> Pik3cd group (Pik3cd, Pik3cb, Pik3ca, Pik3r2, Pik3r1, Pik3r3); Raf1
Pik3cd group is linked to Ilk, Pdpk1, Akt2/Akt3/Akt1 and Vav2/Vav1/Vav3 via Phosphatidylinositol-3,4,5-trisphosphate
Pdpk1 phosphorylates Akt2/Akt3/Akt1
Akt2/Akt3/Akt1 -| Gsk3b (phosphorylation)
Gsk3b -| Ctnnb1 (phosphorylation)
Ctnnb1 => Ccnd1/Ccnd2/Ccnd3
Ilk --- Pxn
Ilk phosphorylates Akt2/Akt3/Akt1
Pxn --- the complex of Itgb1 group + Itga2b group; Vcl; Parvb/Parvg/Parva
Pxn ..> Actg1/Actb/114684256 [ACTB_G1]
Parvb/Parvg/Parva --- the complex of Itgb1 group + Itga2b group; Ilk; Actg1/Actb/114684256 [ACTB_G1]
Vcl --- Actn4/Actn1; Tln2/Tln1; Actg1/Actb/114684256 [ACTB_G1]
Tln2/Tln1 --- the complex of Itgb1 group + Itga2b group
Vav2/Vav1/Vav3 -> Rac1/Rac2/Rac3
Rac1/Rac2/Rac3 -> Pak1 group (Pak1, Pak2, Pak3, Pak4, Pak5, Pak6)
Rac1/Rac2/Rac3 ..> Mapk9/Mapk10/Mapk8 (phosphorylation)
Rac1/Rac2/Rac3 -> Actg1/Actb/114684256 [ACTB_G1] (indirect effect)
Pak1 group phosphorylates Raf1 and Map2k1
Pak1 group -| Mylk4 group (Mylk4, Mylk, Mylk2, Mylk3) (phosphorylation)
Mylk4 group -> Myl7 group (Myl7, Myl9, Myl10, Myl11, 114704572 [MYL2], 114696413 [MYL12], 114696416 [MYL12]) (phosphorylation)
Myl7 group -> Actg1/Actb/114684256 [ACTB_G1]
Raf1 phosphorylates Map2k1
Raf1 -| Bad (phosphorylation)
Map2k1 phosphorylates Mapk1/Mapk3/114710523 [ERK]
Map2k1 -| Bad (phosphorylation)
Mapk1/Mapk3/114710523 [ERK] phosphorylates Elk1 and Bcl2
Elk1 => Ccnd1/Ccnd2/Ccnd3; Xiap/114708003 [BIRC2_3]/114708004 [BIRC2_3]
Mapk9/Mapk10/Mapk8 phosphorylates Jun
Jun => Ccnd1/Ccnd2/Ccnd3
Prkca/Prkcb/Prkcg -> Ptk2 (phosphorylation)
Ptk2 -> Pik3cd group; Grb2
Ptk2 phosphorylates Src, Rasgrf1 and Bcar1
Ptk2 -> Shc1 group; Pxn (phosphorylation)
Ptk2 ..> Capn2
Rasgrf1 -> Rhoa/114700910 [RHOA]
Rhoa/114700910 [RHOA] -> Rock1/Rock2; Pip5k1a/Pip5k1c/Pip5k1b
Rock1/Rock2 phosphorylates Myl7 group
Rock1/Rock2 -| Ppp1ca group (Ppp1ca, Ppp1cb, Ppp1cc, Ppp1r12a, Ppp1r12b, Ppp1r12c, 114683953 [PPP1C]) (phosphorylation)
Ppp1ca group -| Myl7 group (dephosphorylation)
Pip5k1a/Pip5k1c/Pip5k1b is linked to Vcl and Actg1/Actb/114684256 [ACTB_G1] via 1-Phosphatidyl-D-myo-inositol 4,5-bisphosphate
Src phosphorylates Arhgap35/Arhgap5/114704893 [ARHGAP5]
Arhgap35/Arhgap5/114704893 [ARHGAP5] -| Rhoa/114700910 [RHOA]
Capn2 -| Tln2/Tln1
Bcar1 -> Crkl/Crk/119088838 [CRK]
Crkl/Crk/119088838 [CRK] -> Dock1; Rapgef1; Pxn
Rapgef1 -> Rap1a/Rap1b
Rap1a/Rap1b -> Mapk9/Mapk10/Mapk8; Braf
Braf phosphorylates Map2k1
Dock1 -> Rac1/Rac2/Rac3
Phosphatidylinositol-3,4,5-trisphosphate -> Ilk; Pdpk1; Akt2/Akt3/Akt1
Cdc42/114691309 [CDC42]/114701275 [CDC42] -> Pak1 group
Cdc42/114691309 [CDC42]/114701275 [CDC42] -> Actg1/Actb/114684256 [ACTB_G1]; Rac1/Rac2/Rac3 (indirect effect)
Egf group (Egf, Pdgfa, Pdgfb, Vegfa, Vegfb, Pgf, Vegfc, Vegfd, Pdgfc, Pdgfd, Igf1, Hgf) -> Egfr group (Egfr, Pdgfra, Erbb2, Igf1r, Pdgfrb, Flt1, Flt4, Kdr, Met)
Egfr group -> Shc1 group; Ptk2; Pik3cd group
Emp1 --- Egfr group

Genes
Actg1 (114680598): LOW QUALITY PROTEIN: actin, cytoplasmic 2 [K05692]
Rac3 (114680645): ras-related C3 botulinum toxin substrate 3 isoform X1 [K07861]
Bad (114680676): bcl2-associated agonist of cell death isoform X1 [K02158]
Vegfb (114680692): vascular endothelial growth factor B isoform X1 [K16858]
Flnb (114680721): filamin-B isoform X1 [K27392]
Pdpk1 (114680796): 3-phosphoinositide-dependent protein kinase 1 isoform X1 [K06276; EC 2.7.11.1]
Itga10 (114680916): LOW QUALITY PROTEIN: integrin alpha-10 [K06586]
Ctnnb1 (114681270): catenin beta-1 isoform X1 [K02105]
Arhgap35 (114681429): rho GTPase-activating protein 35 [K05732]
Flt4 (114681497): LOW QUALITY PROTEIN: vascular endothelial growth factor receptor 3 [K05097; EC 2.7.10.1]
Mapk9 (114681520): mitogen-activated protein kinase 9 isoform X1 [K04440; EC 2.7.11.24]
Akt2 (114681524): RAC-beta serine/threonine-protein kinase isoform X1 [K04456; EC 2.7.11.1]
Sos1 (114681621): son of sevenless homolog 1 [K03099]
Itga7 (114681739): integrin alpha-7 isoform X9 [K06583]
Src (114681835): proto-oncogene tyrosine-protein kinase Src isoform X1 [K05704; EC 2.7.10.2]
Myl9 (114681851): myosin regulatory light polypeptide 9 [K12755]
114682147: LOW QUALITY PROTEIN: thrombospondin-4 [K04659]
Pdgfa (114682214): platelet-derived growth factor subunit A [K04359]
Itga9 (114682499): integrin alpha-9 [K06585]
Pxn (114682605): paxillin isoform X1 [K05760]
Egf (114682692): pro-epidermal growth factor [K04357]
Crkl (114682714): crk-like protein [K04438]
Mapk1 (114682732): mitogen-activated protein kinase 1 [K04371; EC 2.7.11.24]
Parvb (114682753): beta-parvin isoform X1 [K06275]
Parvg (114682762): gamma-parvin [K06275]
Comp (114682847): LOW QUALITY PROTEIN: cartilage oligomeric matrix protein [K04659]
Pip5k1a (114683196): phosphatidylinositol 4-phosphate 5-kinase type-1 alpha isoform X1 [K00889; EC 2.7.1.68]
Kdr (114683507): vascular endothelial growth factor receptor 2 [K05098; EC 2.7.10.1]
Pdgfra (114683759): platelet-derived growth factor receptor alpha isoform X1 [K04363; EC 2.7.10.1]
Ilk (114683843): integrin-linked protein kinase isoform X1 [K06272; EC 2.7.11.1]
Shc4 (114683897): LOW QUALITY PROTEIN: SHC-transforming protein 4 [K17449]
Vegfc (114683909): vascular endothelial growth factor C [K05449]
114683953: serine/threonine-protein phosphatase PP1 catalytic subunit [K06269; EC 3.1.3.16]
Pik3cd (114684032): LOW QUALITY PROTEIN: phosphatidylinositol 4,5-bisphosphate 3-kinase catalytic subunit delta isoform [K00922; EC 2.7.1.153]
Shc2 (114684102): SHC-transforming protein 2 [K17447]
Vav2 (114684216): guanine nucleotide exchange factor VAV2 isoform X4 [K05730]
Sos2 (114684224): son of sevenless homolog 2 isoform X1 [K03099]
114684256: actin, cytoplasmic 2-like [K05692]
Capn2 (114684418): calpain-2 catalytic subunit [K03853; EC 3.4.22.53]
Pak4 (114684638): serine/threonine-protein kinase PAK 4 [K05734; EC 2.7.11.1]
Actn4 (114684682): alpha-actinin-4 isoform X3 [K05699]
114685127: GTPase HRas-like [K02833]
Ppp1ca (114685987): serine/threonine-protein phosphatase PP1-alpha catalytic subunit [K06269; EC 3.1.3.16]
Vav1 (114686543): proto-oncogene vav [K05730]
Hgf (114687327): LOW QUALITY PROTEIN: hepatocyte growth factor [K05460]
Prkcg (114687523): protein kinase C gamma type [K19663; EC 2.7.11.13]
Pip5k1c (114688360): LOW QUALITY PROTEIN: phosphatidylinositol 4-phosphate 5-kinase type-1 gamma [K00889; EC 2.7.1.68]
114688364: collagen type II alpha [K19719]
114688488: GTPase HRas-like [K02833]
114688889: collagen type I alpha [K06236]
Pik3r2 (114688966): phosphatidylinositol 3-kinase regulatory subunit beta isoform X1 [K02649]
Ppp1r12c (114689078): protein phosphatase 1 regulatory subunit 12C isoform X1 [K17457]
Shc3 (114689488): SHC-transforming protein 3 [K17448]
Cav3 (114689585): caveolin-3 [K12959]
Raf1 (114689636): RAF proto-oncogene serine/threonine-protein kinase isoform X1 [K04366; EC 2.7.11.1]
Tln2 (114689981): talin-2 [K06271]
Prkca (114690439): protein kinase C alpha type [K02677; EC 2.7.11.13]
Akt3 (114690660): RAC-gamma serine/threonine-protein kinase isoform X1 [K04456; EC 2.7.11.1]
Rasgrf1 (114690942): ras-specific guanine nucleotide-releasing factor 1 [K04349]
114691309: cell division control protein 42 homolog [K04393]
Thbs2 (114691337): thrombospondin-2 [K04659]
Crk (114691441): adapter molecule crk isoform X1 [K04438]
Map2k1 (114691497): dual specificity mitogen-activated protein kinase kinase 1 isoform X2 [K04368; EC 2.7.12.2]
Vtn (114691507): vitronectin [K06251]
Itga11 (114691660): integrin alpha-11 [K06587]
Mapk10 (114691777): mitogen-activated protein kinase 10 isoform X1 [K04440; EC 2.7.11.24]
Spp1 (114691790): osteopontin isoform X1 [K06250]
Ibsp (114691862): integrin binding sialoprotein [K06253]
Prkcb (114692203): protein kinase C beta type isoform X1 [K19662; EC 2.7.11.13]
Col9a1 (114692317): collagen alpha-1(IX) chain isoform X2 [K08131]
Itgb6 (114692435): integrin beta-6 isoform X1 [K06589]
Chad (114692892): chondroadherin [K06248]
Col1a1 (114692897): collagen alpha-1(I) chain isoform X1 [K06236]
Dock1 (114692902): dedicator of cytokinesis protein 1 isoform X1 [K13708]
Itga3 (114692904): integrin alpha-3 isoform X1 [K06482]
Rap1b (114693311): ras-related protein Rap-1b [K07836]
Arhgap5 (114693361): rho GTPase-activating protein 5 [K13709]
Col1a2 (114693444): LOW QUALITY PROTEIN: collagen alpha-2(I) chain [K06236]
114693493: GTPase HRas-like [K02833]
Col6a5 (114693506): collagen alpha-5(VI) chain [K06238]
Pik3cb (114693559): phosphatidylinositol 4,5-bisphosphate 3-kinase catalytic subunit beta isoform [K00922; EC 2.7.1.153]
114693565: LOW QUALITY PROTEIN: collagen alpha-4(VI) chain-like [K06238]
Col6a6 (114693566): LOW QUALITY PROTEIN: collagen alpha-6(VI) chain [K06238]
Hras (114693595): GTPase HRas isoform X1 [K02833]
Fn1 (114693605): LOW QUALITY PROTEIN: fibronectin [K05717]
Jun (114693768): transcription factor AP-1 [K04448]
Itga8 (114693946): LOW QUALITY PROTEIN: integrin alpha-8 [K06584]
Myl7 (114694098): myosin regulatory light chain 2, atrial isoform isoform X1 [K12754]
Rac2 (114694231): ras-related C3 botulinum toxin substrate 2 [K07860]
Pdgfb (114694276): platelet-derived growth factor subunit B isoform X1 [K17386]
Ccnd1 (114694498): G1/S-specific cyclin-D1 isoform X2 [K04503]
Met (114694721): hepatocyte growth factor receptor isoform X1 [K05099; EC 2.7.10.1]
Cav1 (114694722): caveolin-1 [K06278]
Cav2 (114694723): caveolin-2 [K12958]
Emp1 (114695018): epithelial membrane protein 1 [K26255]
Col4a2 (114695104): collagen alpha-2(IV) chain isoform X1 [K06237]
Col4a1 (114695105): collagen alpha-1(IV) chain isoform X1 [K06237]
Pik3ca (114695335): phosphatidylinositol 4,5-bisphosphate 3-kinase catalytic subunit alpha isoform [K00922; EC 2.7.1.153]
Igf1r (114695462): insulin-like growth factor 1 receptor [K05087; EC 2.7.10.1]
Emp2 (114695536): epithelial membrane protein 2 [K26256]
Ppp1r12a (114695636): protein phosphatase 1 regulatory subunit 12A isoform X1 [K06270]
Ppp1cb (114696284): serine/threonine-protein phosphatase PP1-beta catalytic subunit [K06269; EC 3.1.3.16]
114696413: myosin regulatory light chain 12B [K12757]
114696416: myosin regulatory light polypeptide 9 isoform X1 [K12757]
Col4a3 (114696435): collagen alpha-3(IV) chain [K06237]
Col4a4 (114696436): collagen alpha-4(IV) chain [K06237]
Col6a2 (114696517): collagen alpha-2(VI) chain isoform X1 [K06238]
Col6a1 (114696519): collagen alpha-1(VI) chain [K06238]
114696553: GTPase HRas-like [K02833]
Itga5 (114696602): integrin alpha-5 [K06484]
Itgb7 (114696632): integrin beta-7 isoform X1 [K06590]
Lama4 (114696878): laminin subunit alpha-4 isoform X1 [K06241]
Fyn (114696882): tyrosine-protein kinase Fyn isoform X1 [K05703; EC 2.7.10.2]
Cdc42 (114697206): cell division control protein 42 homolog isoform X1 [K04393]
Parva (114697593): alpha-parvin [K06275]
Actn1 (114697781): alpha-actinin-1 isoform X1 [K05699]
Zyx (114698012): zyxin isoform X1 [K06273]
Pgf (114698087): placenta growth factor isoform X1 [K16859]
Ppp1r12b (114698113): protein phosphatase 1 regulatory subunit 12B isoform X1 [K12329]
Lama3 (114698155): LOW QUALITY PROTEIN: laminin subunit alpha-3 [K06240]
Rock1 (114698172): rho-associated protein kinase 1 [K04514; EC 2.7.11.39]
Pak3 (114698321): serine/threonine-protein kinase PAK 3 isoform X1 [K05733; EC 2.7.11.1]
Col4a5 (114698332): collagen alpha-5(IV) chain isoform X1 [K06237]
Col4a6 (114698334): collagen alpha-6(IV) chain [K06237]
Lama2 (114698613): laminin subunit alpha-2 isoform X1 [K05637]
Pak1 (114698679): serine/threonine-protein kinase PAK 1 [K04409; EC 2.7.11.1]
Rock2 (114698838): rho-associated protein kinase 2 isoform X1 [K17388; EC 2.7.11.39]
Flt1 (114699134): vascular endothelial growth factor receptor 1 [K05096; EC 2.7.10.1]
Mapk8 (114699348): mitogen-activated protein kinase 8 isoform X1 [K04440; EC 2.7.11.24]
Vav3 (114699957): guanine nucleotide exchange factor VAV3 isoform X1 [K05730]
Vcl (114700210): vinculin isoform X1 [K05700]
Pdgfc (114700491): platelet-derived growth factor C isoform X1 [K05450]
Igf1 (114700619): insulin-like growth factor I isoform X2 [K05459]
Col6a3 (114700691): collagen alpha-3(VI) chain isoform X1 [K06238]
114700910: transforming protein RhoA-like [K04513]
Itgb8 (114701036): integrin beta-8 [K06591]
114701275: cell division control protein 42 homolog [K04393]
Ccnd2 (114701440): G1/S-specific cyclin-D2 [K10151]
Gsk3b (114701479): glycogen synthase kinase-3 beta isoform X1 [K03083; EC 2.7.11.26]
Xiap (114701517): E3 ubiquitin-protein ligase XIAP [K04725; EC 2.3.2.27]
Mylk4 (114702188): myosin light chain kinase family member 4 isoform X1 [K00907; EC 2.7.11.18]
Itga2b (114702233): LOW QUALITY PROTEIN: integrin alpha-IIb [K06476]
Itgb3 (114702284): integrin beta-3 [K06493]
Lamb3 (114702393): laminin subunit beta-3 [K06244]
Rapgef1 (114702763): rap guanine nucleotide exchange factor 1 isoform X1 [K06277]
Bcl2 (114702810): apoptosis regulator Bcl-2 [K02161]
Itga2 (114703016): LOW QUALITY PROTEIN: integrin alpha-2 [K06481]
Akt1 (114703046): RAC-alpha serine/threonine-protein kinase [K04456; EC 2.7.11.1]
Tln1 (114703205): LOW QUALITY PROTEIN: talin-1 [K06271]
Itgav (114703598): integrin alpha-V isoform X1 [K06487]
Pak5 (114703664): serine/threonine-protein kinase PAK 5 isoform X1 [K05736; EC 2.7.11.1]
Itga4 (114703730): integrin alpha-4 [K06483]
Itga1 (114703745): integrin alpha-1 [K06480]
Lamc3 (114703788): laminin subunit gamma-3 [K06247]
Pik3r1 (114703850): phosphatidylinositol 3-kinase regulatory subunit alpha isoform X1 [K02649]
Elk1 (114703932): ETS domain-containing protein Elk-1 isoform X2 [K04375]
Lama1 (114704074): LOW QUALITY PROTEIN: laminin subunit alpha-1 [K05637]
Col9a3 (114704195): collagen alpha-3(IX) chain isoform X1 [K08131]
Lama5 (114704204): LOW QUALITY PROTEIN: laminin subunit alpha-5 [K06240]
Mapk3 (114704332): mitogen-activated protein kinase 3 [K04371; EC 2.7.11.24]
Myl11 (114704363): myosin regulatory light chain 2, skeletal muscle isoform [K12758]
Itga6 (114704479): LOW QUALITY PROTEIN: integrin alpha-6 [K06485]
Ppp1cc (114704570): serine/threonine-protein phosphatase PP1-gamma catalytic subunit isoform X1 [K06269; EC 3.1.3.16]
114704572: myosin regulatory light chain 2 [K10351]
Ptk2 (114704659): focal adhesion kinase 1 isoform X1 [K05725; EC 2.7.10.2]
Mylk (114704843): myosin light chain kinase, smooth muscle isoform X1 [K00907; EC 2.7.11.18]
Itgb5 (114704849): LOW QUALITY PROTEIN: integrin beta-5 [K06588]
114704893: Rho GTPase-activating protein 5 [K13709]
Col9a2 (114704920): collagen alpha-2(IX) chain isoform X1 [K08131]
Lamb2 (114705208): LOW QUALITY PROTEIN: laminin subunit beta-2 [K06243]
Rhoa (114705216): transforming protein RhoA [K04513]
Vegfa (114705300): vascular endothelial growth factor A isoform X1 [K05448]
Ccnd3 (114705331): G1/S-specific cyclin-D3 isoform X1 [K10152]
Actb (114705499): actin, cytoplasmic 1 [K05692]
Egfr (114705532): epidermal growth factor receptor isoform X1 [K04361; EC 2.7.10.1]
Mylk2 (114705574): myosin light chain kinase 2, skeletal/cardiac muscle [K00907; EC 2.7.11.18]
Vegfd (114705711): vascular endothelial growth factor D isoform X1 [K05449]
Itgb1 (114705780): integrin beta-1 isoform X1 [K05719]
Tnxb (114705857): tenascin-X isoform X12 [K06252]
Thbs1 (114705915): LOW QUALITY PROTEIN: thrombospondin-1 [K16857]
Pak6 (114705916): serine/threonine-protein kinase PAK 6 [K05735; EC 2.7.11.1]
Flna (114706253): filamin-A isoform X1 [K04437]
Braf (114706830): LOW QUALITY PROTEIN: serine/threonine-protein kinase B-raf [K04365; EC 2.7.11.1]
Pik3r3 (114706924): phosphatidylinositol 3-kinase regulatory subunit gamma isoform X1 [K02649]
Erbb2 (114706940): receptor tyrosine-protein kinase erbB-2 [K05083; EC 2.7.10.1]
Grb2 (114707024): growth factor receptor-bound protein 2 [K04364]
Itgb4 (114707063): integrin beta-4 isoform X2 [K06525]
Rap1a (114707256): ras-related protein Rap-1A [K04353]
Pdgfrb (114707365): LOW QUALITY PROTEIN: platelet-derived growth factor receptor beta [K05089; EC 2.7.10.1]
Rac1 (114707535): ras-related C3 botulinum toxin substrate 1 isoform X1 [K04392]
Shc1 (114707889): SHC-transforming protein 1 isoform X1 [K06279]
Thbs3 (114707893): LOW QUALITY PROTEIN: thrombospondin-3 [K04659]
Reln (114707992): reelin isoform X3 [K06249; EC 3.4.21.-]
114708003: baculoviral IAP repeat-containing protein 2/3 [K16060]
114708004: baculoviral IAP repeat-containing protein 2/3 [K16060]
Pdgfd (114708007): platelet-derived growth factor D isoform X1 [K05450]
Lamb1 (114708454): laminin subunit beta-1 [K05636]
Col2a1 (114708534): collagen alpha-1(II) chain isoform X1 [K19719]
Vwf (114708777): LOW QUALITY PROTEIN: von Willebrand factor [K03900]
Tnc (114709027): LOW QUALITY PROTEIN: tenascin [K06252]
Bcar1 (114709099): breast cancer anti-estrogen resistance protein 1 isoform X1 [K05726]
Thbs4 (114709186): LOW QUALITY PROTEIN: thrombospondin-4 [K04659]
Vasp (114709870): vasodilator-stimulated phosphoprotein isoform X1 [K06274]
Mylk3 (114709967): myosin light chain kinase 3 isoform X1 [K00907; EC 2.7.11.18]
Pip5k1b (114710028): phosphatidylinositol 4-phosphate 5-kinase type-1 beta [K00889; EC 2.7.1.68]
Pak2 (114710030): serine/threonine-protein kinase PAK 2 [K04410; EC 2.7.11.1]
Myl10 (114710330): LOW QUALITY PROTEIN: myosin regulatory light chain 10 [K12756]
114710523: mitogen-activated protein kinase 1-like [K04371; EC 2.7.11.24]
119088838: C-crk adapter molecule crk [K04438]

Compounds on the reference map, across all species
1-Phosphatidyl-D-myo-inositol 4,5-bisphosphate; Phosphatidylinositol-3,4,5-trisphosphate

The pathway described above: Focal adhesion - Peromyscus leucopus (white-footed mouse)
KEGG pathway pleu04510
Class: Cellular Processes > Cellular community - eukaryotes

Cell-matrix adhesions play essential roles in important biological processes including cell motility, cell proliferation, cell differentiation, regulation of gene expression and cell survival. At the cell-extracellular matrix contact points, specialized structures are formed and termed focal adhesions, where bundles of actin filaments are anchored to transmembrane receptors of the integrin family through a multi-molecular complex of junctional plaque proteins. Some of the constituents of focal adhesions participate in the structural link between membrane receptors and the actin cytoskeleton, while others are signalling molecules, including different protein kinases and phosphatases, their substrates, and various adapter proteins. Integrin signaling is dependent upon the non-receptor tyrosine kinase activities of the FAK and src proteins as well as the adaptor protein functions of FAK, src and Shc to initiate downstream signaling events. These signalling events culminate in reorganization of the actin cytoskeleton; a prerequisite for changes in cell shape and motility, and gene expression. Similar morphological alterations and modulation of gene expression are initiated by the binding of growth factors to their respective receptors, emphasizing the considerable crosstalk between adhesion- and growth factor-mediated signalling.

Related pathways
MAPK signaling pathway; Cytokine-cytokine receptor interaction; Phosphatidylinositol signaling system; Cell cycle; PI3K-Akt signaling pathway; Wnt signaling pathway; ECM-receptor interaction; Regulation of actin cytoskeleton
